Organism: Candidatus Sulfurimonas baltica. Proteins placed by automatic annotation (unreviewed entries).

Sub-pathway: L-histidine from 5-phospho-alpha-D-ribose 1-diphosphate
Step 1 of 9: ATP phosphoribosyltransferase (EC 2.4.2.17). Genes: hisG (HUE88_07890, A0A7S7LUF1)
  1-(5-phospho-beta-D-ribosyl)-ATP + diphosphate = 5-phospho-alpha-D-ribose 1-diphosphate + ATP [RHEA:18473]
Step 3 of 9: phosphoribosyl-AMP cyclohydrolase (EC 3.5.4.19); phosphoribosyl-ATP diphosphatase (EC 3.6.1.31). Genes: hisI (HUE88_12165, A0A7S7RMX4)
  1-(5-phospho-beta-D-ribosyl)-5'-AMP + H2O = 1-(5-phospho-beta-D-ribosyl)-5-[(5-phospho-beta-D-ribosylamino)methylideneamino]imidazole-4-carboxamide [RHEA:20049]
  1-(5-phospho-beta-D-ribosyl)-ATP + H2O = 1-(5-phospho-beta-D-ribosyl)-5'-AMP + diphosphate + H(+) [RHEA:22828]
Step 4 of 9: 1-(5-phosphoribosyl)-5-[(5-phosphoribosylamino)methylideneamino]imidazole-4-carboxamide isomerase (EC 5.3.1.16). Genes: hisA (HUE88_10285, A0A7S7LVN9)
  1-(5-phospho-beta-D-ribosyl)-5-[(5-phospho-beta-D-ribosylamino)methylideneamino]imidazole-4-carboxamide = 5-[(5-phospho-1-deoxy-D-ribulos-1-ylimino)methylamino]-1-(5-phospho-beta-D-ribosyl)imidazole-4-carboxamide [RHEA:15469]
Step 5 of 9: imidazole glycerol-phosphate synthase (EC 4.3.2.10). Genes: hisF (HUE88_03060, A0A7S7LWG7), hisF (HUE88_13660, A0A7S7RN37)
  5-[(5-phospho-1-deoxy-D-ribulos-1-ylimino)methylamino]-1-(5-phospho-beta-D-ribosyl)imidazole-4-carboxamide + L-glutamine = D-erythro-1-(imidazol-4-yl)glycerol 3-phosphate + 5-amino-1-(5-phospho-beta-D-ribosyl)imidazole-4-carboxamide + L-glutamate + H(+) [RHEA:24793]
Step 5 of 9: imidazole glycerol-phosphate synthase (EC 4.3.2.10); glutaminase (EC 3.5.1.2). Genes: hisH (HUE88_10290, A0A7S7LUD9), hisH (HUE88_03055, A0A7S7LY14)
  5-[(5-phospho-1-deoxy-D-ribulos-1-ylimino)methylamino]-1-(5-phospho-beta-D-ribosyl)imidazole-4-carboxamide + L-glutamine = D-erythro-1-(imidazol-4-yl)glycerol 3-phosphate + 5-amino-1-(5-phospho-beta-D-ribosyl)imidazole-4-carboxamide + L-glutamate + H(+) [RHEA:24793]
  L-glutamine + H2O = L-glutamate + NH4(+) [RHEA:15889]
Step 6 of 9: imidazoleglycerol-phosphate dehydratase (EC 4.2.1.19). Genes: hisB (HUE88_06475, A0A7S7LXR2)
  D-erythro-1-(imidazol-4-yl)glycerol 3-phosphate = 3-(imidazol-4-yl)-2-oxopropyl phosphate + H2O [RHEA:11040]
Step 7 of 9: histidinol-phosphate transaminase (EC 2.6.1.9). Genes: hisC (HUE88_10620, A0A7S7LVT9)
  L-histidinol phosphate + 2-oxoglutarate = 3-(imidazol-4-yl)-2-oxopropyl phosphate + L-glutamate [RHEA:23744]
Step 8 of 9: histidinol-phosphatase (EC 3.1.3.15). Genes: HUE88_12120 (A0A7S7LUU0)
  L-histidinol phosphate + H2O = L-histidinol + phosphate [RHEA:14465]
Step 9 of 9: histidinol dehydrogenase (EC 1.1.1.23). Genes: hisD (HUE88_10500, A0A7S7RMJ0)
  L-histidinol + 2 NAD(+) + H2O = L-histidine + 2 NADH + 3 H(+) [RHEA:20641]

Pathway: L-histidine biosynthesis (amino-acid biosynthesis) in Candidatus Sulfurimonas baltica.
